Chromatin organisation > DNA methylation > RNA-directed DNA methylation (RdDM) pathway > DNA methylation accessory complex (DDR) > component RDM1
Coffea canephora, MapMan bin assignment (PLAZA 5.0)

Identifier: 12.5.1.14.3
Parent bin: Chromatin organisation > DNA methylation > RNA-directed DNA methylation (RdDM) pathway > DNA methylation accessory complex (DDR)

Genes assigned to this bin (1):
- Cc10_g08560
